Protein export - Elizabethkingia anophelis NUHP1
KEGG pathway eao03060
Organism: Elizabethkingia anophelis NUHP1 (Prokaryotes > Bacteria > Bacteroidota > Elizabethkingia)
The steps and any description are KEGG's general ones. This genome's genes are matched to them by orthology.
Class: Genetic Information Processing > Folding, sorting and degradation

## Genes
BD94_3640: Preprotein translocase secY subunit [K03076]
BD94_0360: hypothetical protein [K03073]
BD94_1078: hypothetical protein [K03075]
BD94_2167: Protein-export membrane protein SecD / Protein-export membrane protein SecF [K12257]
BD94_0306: Preprotein translocase subunit YajC [K03210]
BD94_0561: Inner membrane protein translocase component YidC, long form [K03217]
BD94_0065: Protein export cytoplasm protein SecA ATPase RNA helicase [K03070; EC 7.4.2.8]
BD94_2987: Signal recognition particle, subunit Ffh SRP54 [K03106; EC 3.6.5.4]
BD94_0405: Signal recognition particle receptor protein FtsY (alpha subunit) [K03110]
BD94_3475: Twin-arginine translocation protein TatA [K03116]
BD94_2598: Twin-arginine translocation protein TatC [K03118]
BD94_1442: Signal peptidase I [K03100; EC 3.4.21.89]
BD94_1453: Signal peptidase I [K03100; EC 3.4.21.89]
BD94_0206: Lipoprotein signal peptidase [K03101; EC 3.4.23.36]
BD94_3306: hypothetical protein [K13280; EC 3.4.21.89]
